Organism: Vallitalea guaymasensis. Proteins placed by automatic annotation (unreviewed entries).

Member: dTDP-4-dehydrorhamnose 3,5-epimerase (EC 5.1.3.13). Genes: rfbC (HYG85_15440, A0A8J8MCE7)
  dTDP-4-dehydro-6-deoxy-alpha-D-glucose = dTDP-4-dehydro-beta-L-rhamnose [RHEA:16969]
Other members. Genes: rfbD (HYG85_15470, A0A8J8SEM5)

Pathway: dTDP-L-rhamnose biosynthesis (carbohydrate biosynthesis) in Vallitalea guaymasensis.
